Organism: Sus scrofa

Inferred computationally, by protein orthology, from the curated human pathway; names of forms and residue numbers follow that pathway's proteins.

Steps (the source gives no order):

Step 1: Cation influx mediated by TRPC3/6/7
Cations [extracellular region] -> Cations [cytosol]
Catalyst: DAG-activated TRPC3/6/7 [plasma membrane], monoatomic cation channel activity
Where:
  Cations = any of Ca2+, Mg2+, Na+
  DAG-activated TRPC3/6/7 = complex of TRPC3/6/7, DAG
  TRPC3/6/7 = any of TRPC3(1-848), TRPC7, TRPC6
  DAG = 1,2-diacyl-sn-glycerol
PMID: 17579562, 11805119, 8646775, 9930701
Follows, from another pathway: DAG activation of TRPC channels
Leads on, in another pathway, to: Activation of conventional Protein Kinase C

Step 2: P2X1-mediated entry of Ca++ from plasma
Ca2+ [extracellular region] -> Ca2+ [cytosol]
Catalyst: P2X purinoreceptors:ATP [plasma membrane], calcium channel activity
Where:
  P2X purinoreceptors:ATP = complex of P2RX receptors, ATP
  P2RX receptors = any of P2RX1, P2RX2, P2RX3, P2RX4, P2RX5, P2RX6, P2RX7
PMID: 2457808, 19118095, 11816716, 12521992, 15087444, 9565569, 16368572, 12913094
Follows, from another pathway: Binding of ATP to P2X receptors
Leads on, in another pathway, to: Activation of conventional Protein Kinase C

Step 3: Transport of Ca++ from platelet dense tubular system to cytoplasm
Ca2+ [platelet dense tubular network lumen] -> Ca2+ [cytosol]
Catalyst: IP3R tetramer:I(1,4,5)P3:4xCa2+ [platelet dense tubular network membrane], calcium channel activity
Where:
  IP3R tetramer:I(1,4,5)P3:4xCa2+ = complex of 4 Ca2+, 4 I(1,4,5)P3, IP3R tetramer
  I(1,4,5)P3 = 1D-myo-inositol 1,4,5-trisphosphate(6-)
  IP3R tetramer = complex of 4 IP3R subunits
  IP3R subunits = any of ITPR3, ITPR1
PMID: 11413485, 17429043, 1693919
Follows, from another pathway: Binding of IP3 to IP3 receptor
Leads on, in another pathway, to: Activation of conventional Protein Kinase C

Genes (12): ITPR1, ITPR3, P2RX1, P2RX2, P2RX3, P2RX4, P2RX5, P2RX6, P2RX7, TRPC3, TRPC6, TRPC7

Pathway: Elevation of cytosolic Ca2+ levels
Reactome R-SSC-139853

Part of: Platelet calcium homeostasis

PMID: 17703229, 18308196, 19422456